1,2-propanediol degradation in Saccharibacillus brassicae

Class: Polyol metabolism. Proteins placed by automatic annotation (unreviewed entries).

Member: phosphate propanoyltransferase (EC 2.3.1.222). Genes: FFV09_19925 (A0A4Y6V0L6)
  propanoyl-CoA + phosphate = propanoyl phosphate + CoA [RHEA:28046]
